Organism: Spirodela polyrhiza
Source: MapMan bin assignment (PLAZA 5.0)

Genes assigned to this bin (4):
Spipo19G0010700 Spipo0G0007800 Spipo4G0108200 Spipo2G0059200

MapMan bin: Chromatin organisation > post-translational histone modification > histone deacetylation > HD1 histone deacetylase family > class-I histone deacetylase activities > histone deacetylase (HDA8)
Identifier: 12.3.2.1.1.3
Parent bin: Chromatin organisation > post-translational histone modification > histone deacetylation > HD1 histone deacetylase family > class-I histone deacetylase activities
